A KEGG organism pathway
Organism: Enterococcus faecalis D32 (Prokaryotes > Bacteria > Bacilli > Enterococcus)
The steps and any description are KEGG's general ones. This genome's genes are matched to them by orthology.

Reaction sequence 1
Step 1: L-Serine => O-Acetyl-L-serine. L-Serine + Acetyl-CoA <=> O-Acetyl-L-serine + CoA (R00586, EC 2.3.1.30). Catalysed by serine O-acetyltransferase: EFD32_0044.
Step 2: O-Acetyl-L-serine + Hydrogen sulfide => L-Cysteine. O-Acetyl-L-serine + Hydrogen sulfide <=> L-Cysteine + Acetate (R00897, EC 2.5.1.47). Catalysed by cysteine synthase: EFD32_1327, EFD32_0228.

Further reactions
* 3'-Phosphoadenylyl sulfate => Adenylyl sulfate. 3'-Phosphoadenylyl sulfate + H2O <=> Adenylyl sulfate + Orthophosphate (R00508, EC 3.1.3.7). Catalysed by bifunctional oligoribonuclease and PAP phosphatase NrnA: EFD32_1187.

Name of this pathway: Sulfur metabolism - Enterococcus faecalis D32
KEGG pathway efd00920
Class: Metabolism > Energy metabolism

Modules complete in this genome
* Cysteine biosynthesis, serine => cysteine (M00021)
